UMP biosynthesis via de novo pathway in Campylobacter ureolyticus ACS-301-V-Sch3b

Class: Pyrimidine metabolism. Proteins placed by automatic annotation (unreviewed entries).

Sub-pathway: (S)-dihydroorotate from bicarbonate
Step 1 of 3: carbamoyl-phosphate synthase (glutamine-hydrolyzing) (EC 6.3.5.5); carbamoyl-phosphate synthase (ammonia) (EC 6.3.4.16). Genes: carB (HMPREF9309_00364, S3XGV3)
  hydrogencarbonate + L-glutamine + 2 ATP + H2O = carbamoyl phosphate + L-glutamate + 2 ADP + phosphate + 2 H(+) [RHEA:18633]
  hydrogencarbonate + NH4(+) + 2 ATP = carbamoyl phosphate + 2 ADP + phosphate + 2 H(+) [RHEA:18029]
Step 2 of 3: aspartate carbamoyltransferase (EC 2.1.3.2). Genes: pyrB (HMPREF9309_01313, S3XRU9)
  carbamoyl phosphate + L-aspartate = N-carbamoyl-L-aspartate + phosphate + H(+) [RHEA:20013]
Step 3 of 3: dihydroorotase (EC 3.5.2.3). Genes: pyrC (HMPREF9309_01312, S3XFC8)
  (S)-dihydroorotate + H2O = N-carbamoyl-L-aspartate + H(+) [RHEA:24296]

Sub-pathway: orotate from (S)-dihydroorotate (quinone route)
Step 1 of 1: dihydroorotate dehydrogenase (quinone) (EC 1.3.5.2). Genes: HMPREF9309_01249 (S3XAZ4)
  (S)-dihydroorotate + a quinone = orotate + a quinol [RHEA:30187]

Sub-pathway: UMP from orotate
Step 1 of 2: orotate phosphoribosyltransferase (EC 2.4.2.10). Genes: pyrE (HMPREF9309_00448, S3XXQ1)
  orotidine 5'-phosphate + diphosphate = orotate + 5-phospho-alpha-D-ribose 1-diphosphate [RHEA:10380]
Step 2 of 2: orotidine-5'-phosphate decarboxylase (EC 4.1.1.23). Genes: pyrF (HMPREF9309_00447, S3XL47)
  orotidine 5'-phosphate + H(+) = UMP + CO2 [RHEA:11596]
